Protein homeostasis > ubiquitin-proteasome system > ubiquitin-fold protein conjugation > Cullin-based ubiquitylation complexes > CUL3-BTB E3 ubiquitin ligase complexes > BTB/POZ substrate adaptor activities > substrate adaptor (AHT)
Solanum lycopersicum, MapMan bin assignment (MapMan store resource 539)

Identifier: 19.2.2.8.2.2.7
Parent bin: Protein homeostasis > ubiquitin-proteasome system > ubiquitin-fold protein conjugation > Cullin-based ubiquitylation complexes > CUL3-BTB E3 ubiquitin ligase complexes > BTB/POZ substrate adaptor activities

Genes assigned to this bin (5):
- LOC101244144 (BTB/POZ domain-containing protein)
- LOC101254956 (BTB/POZ domain-containing protein At4g08455)
- LOC101268286 (BTB/POZ domain-containing protein At3g56230)
- LOC101268294 (BTB/POZ domain-containing protein At1g55760)
- Solyc05g052290
